Organism: Pteruthius melanotis. Proteins placed by automatic annotation (unreviewed entries).

Sub-pathway: nicotinamide D-ribonucleotide from 5-phospho-alpha-D-ribose 1-diphosphate and nicotinamide
Step 1 of 1: nicotinamide phosphoribosyltransferase (EC 2.4.2.12). Genes: Nampt (PTEMEL_R12245, A0A852MLQ1)
  beta-nicotinamide D-ribonucleotide + diphosphate = 5-phospho-alpha-D-ribose 1-diphosphate + nicotinamide + H(+) [RHEA:16149]

Sub-pathway: nicotinate D-ribonucleotide from nicotinate
Step 1 of 1: nicotinate phosphoribosyltransferase (EC 6.3.4.21). Genes: Naprt (PTEMEL_R10574, A0A852N3Q0)
  5-phospho-alpha-D-ribose 1-diphosphate + nicotinate + ATP + H2O = nicotinate beta-D-ribonucleotide + ADP + phosphate + diphosphate [RHEA:36163]

Sub-pathway: deamido-NAD(+) from nicotinate D-ribonucleotide
Step 1 of 1: nicotinate-nucleotide adenylyltransferase (EC 2.7.7.18); nicotinamide-nucleotide adenylyltransferase (EC 2.7.7.1). Genes: Nmnat3 (PTEMEL_R03540, A0A852MV99), Nmnat1 (PTEMEL_R00841, A0A852N4U4)
  nicotinate beta-D-ribonucleotide + ATP + H(+) = deamido-NAD(+) + diphosphate [RHEA:22860]
  beta-nicotinamide D-ribonucleotide + ATP + H(+) = diphosphate + NAD(+) [RHEA:21360]

Not placed at a step:
Other members. Genes: Nadsyn1 (PTEMEL_R07482, A0A852NE73)

Pathway: NAD(+) biosynthesis (cofactor biosynthesis) in Pteruthius melanotis.
